# Fructose and mannose metabolism - Halorubrum lacusprofundi
KEGG pathway hla00051
Organism: Halorubrum lacusprofundi (Prokaryotes > Archaea > Methanobacteriota > Halorubrum)
Genes are placed on KEGG's reference pathway by orthology. The organism may not use every step.
Class: Metabolism > Carbohydrate metabolism

[Reactions]
- D-Mannose 6-phosphate <=> D-Mannose 1-phosphate (R01818, EC 5.4.2.8). Catalysed by phosphomannomutase / phosphoglucomutase: Hlac_2256.
- D-Fructose => D-Fructose 6-phosphate. ATP + D-Fructose <=> ADP + D-Fructose 6-phosphate (R00760, EC 2.7.1.4). Catalysed by fructokinase: Hlac_2162.
- D-Fructose 1,6-bisphosphate => D-Fructose 6-phosphate. D-Fructose 1,6-bisphosphate + H2O <=> D-Fructose 6-phosphate + Orthophosphate (R00762, EC 3.1.3.11). Catalysed by fructose-1,6-bisphosphatase I: Hlac_2458.
- D-Fructose 1,6-bisphosphate <=> D-Glyceraldehyde 3-phosphate. D-Fructose 1,6-bisphosphate <=> Glycerone phosphate + D-Glyceraldehyde 3-phosphate (R01068, EC 4.1.2.13). Catalysed by fructose-bisphosphate aldolase, class I: Hlac_2459; fructose-bisphosphate aldolase / 2-amino-3,7-dideoxy-D-threo-hept-6-ulosonate synthase: Hlac_1274.
- D-Glyceraldehyde 3-phosphate <=> Glycerone phosphate (R01015, EC 5.3.1.1). Catalysed by triosephosphate isomerase (TIM): Hlac_0683.
- D-Fructose 1-phosphate <=> Glycerone phosphate + D-Glyceraldehyde (R02568, EC 4.1.2.13). Catalysed by fructose-bisphosphate aldolase, class I: Hlac_2459; fructose-bisphosphate aldolase / 2-amino-3,7-dideoxy-D-threo-hept-6-ulosonate synthase: Hlac_1274.
